Cysteine and methionine metabolism - Thermococcus indicus
KEGG pathway tic00270
Organism: Thermococcus indicus (Prokaryotes > Archaea > Methanobacteriota > Thermococcus)
The steps and any description are KEGG's general ones. This genome's genes are matched to them by orthology.
Class: Metabolism > Amino acid metabolism

[Methionine biosynthesis, aspartate => homoserine => methionine (module M00017, partly present)]
1. L-Aspartate => 4-Phospho-L-aspartate. ATP + L-Aspartate <=> ADP + 4-Phospho-L-aspartate (R00480, EC 2.7.2.4). Catalysed by aspartate kinase: FH039_03400.
2. 4-Phospho-L-aspartate => L-Aspartate 4-semialdehyde. L-Aspartate 4-semialdehyde + Orthophosphate + NADP+ <=> 4-Phospho-L-aspartate + NADPH + H+ (R02291, EC 1.2.1.11). Catalysed by aspartate-semialdehyde dehydrogenase: asd (FH039_03410).
3. L-Aspartate 4-semialdehyde <=> L-Homoserine. L-Homoserine + NAD+ <=> L-Aspartate 4-semialdehyde + NADH + H+ (R01773, EC 1.1.1.3). Catalysed by homoserine dehydrogenase: FH039_02655. Alternatively: L-Homoserine + NADP+ <=> L-Aspartate 4-semialdehyde + NADPH + H+ (R01775, EC 1.1.1.3). Catalysed by homoserine dehydrogenase: FH039_02655.
4. L-Homoserine <=> O-Succinyl-L-homoserine. Reaction R01777. No gene is listed for this step.
5. O-Succinyl-L-homoserine => L-Cystathionine. O-Succinyl-L-homoserine + L-Cysteine <=> L-Cystathionine + Succinate (R03260, EC 2.5.1.48). Catalysed by cystathionine gamma-synthase: FH039_03380.
6. From the product of step 3: L-Homoserine => O-Phospho-L-homoserine. ATP + L-Homoserine <=> ADP + O-Phospho-L-homoserine (R01771, EC 2.7.1.39). Catalysed by homoserine kinase: FH039_03405.
7. O-Phospho-L-homoserine => L-Cystathionine. Reaction R13363. No gene is listed for this step.
8. L-Cystathionine => L-Homocysteine. Reaction R01286. No gene is listed for this step.
9. L-Homocysteine => L-Methionine. 5-Methyltetrahydropteroyltri-L-glutamate + L-Homocysteine <=> Tetrahydropteroyltri-L-glutamate + L-Methionine (R04405, EC 2.1.1.14). Catalysed by 5-methyltetrahydropteroyltriglutamate--homocysteine methyltransferase: FH039_03390, FH039_03395.

[Methionine degradation (module M00035, partly present)]
1. L-Methionine => S-Adenosyl-L-methionine. Orthophosphate + Diphosphate + S-Adenosyl-L-methionine <=> ATP + L-Methionine + H2O (R00177, EC 2.5.1.6). Catalysed by S-adenosylmethionine synthetase: FH039_06155.
2. S-Adenosyl-L-methionine => S-Adenosyl-L-homocysteine. Reaction R04858. No gene is listed for this step.
3. S-Adenosyl-L-homocysteine => L-Homocysteine. S-Adenosyl-L-homocysteine + H2O <=> Adenosine + L-Homocysteine (R00192, EC 3.13.2.1). Catalysed by adenosylhomocysteinase: FH039_10165.
4. L-Serine + L-Homocysteine => L-Cystathionine. Reaction R01290. No gene is listed for this step.

[Further reactions]
S-Adenosyl-L-methionine => S-Adenosylmethioninamine. S-Adenosyl-L-methionine + H+ <=> S-Adenosylmethioninamine + CO2 (R00178, EC 4.1.1.50). Catalysed by S-adenosylmethionine decarboxylase: FH039_01290.
S-Adenosylmethioninamine => 5'-Methylthioadenosine. S-Adenosylmethioninamine + Putrescine <=> 5'-Methylthioadenosine + Spermidine (R01920, EC 2.5.1.16). Catalysed by spermidine synthase: speE (FH039_10885).
5'-Methylthioadenosine => S-Methyl-5-thio-D-ribose 1-phosphate. 5'-Methylthioadenosine + Orthophosphate <=> Adenine + S-Methyl-5-thio-D-ribose 1-phosphate (R01402, EC 2.4.2.28). Catalysed by 5'-methylthioadenosine phosphorylase: FH039_00705.
S-Methyl-5-thio-D-ribose 1-phosphate <=> S-Methyl-5-thio-D-ribulose 1-phosphate (R04420, EC 5.3.1.23). Catalysed by methylthioribose-1-phosphate isomerase: FH039_09055.
5'-Methylthioadenosine => 5'-S-Methyl-5'-thioinosine. 5'-Methylthioadenosine + H2O <=> 5'-S-Methyl-5'-thioinosine + Ammonia (R09660, EC 3.5.4.31). Catalysed by 5-methylthioadenosine/S-adenosylhomocysteine deaminase: FH039_00710, FH039_08250.
S-Inosyl-L-homocysteine => S-Adenosyl-L-homocysteine. S-Adenosyl-L-homocysteine + H2O <=> S-Inosyl-L-homocysteine + Ammonia (R00193, EC 3.5.4.28). Catalysed by 5-methylthioadenosine/S-adenosylhomocysteine deaminase: FH039_00710, FH039_08250.
O-Acetyl-L-homoserine => L-Homocysteine. O-Acetyl-L-homoserine + Thiosulfate + Thioredoxin + H+ <=> L-Homocysteine + Sulfite + Thioredoxin disulfide + Acetate (R02026). Catalysed by cystathionine gamma-synthase: FH039_03380.
O-Acetyl-L-homoserine => L-Cystathionine. O-Acetyl-L-homoserine + L-Cysteine <=> L-Cystathionine + Acetate (R03217, EC 2.5.1.48). Catalysed by cystathionine gamma-synthase: FH039_03380.
O-Succinyl-L-homoserine => 2-Oxobutanoate. O-Succinyl-L-homoserine + H2O <=> 2-Oxobutanoate + Succinate + Ammonia (R00999, EC 2.5.1.48). Catalysed by cystathionine gamma-synthase: FH039_03380.
O-Succinyl-L-homoserine => L-Homocysteine. O-Succinyl-L-homoserine + Hydrogen sulfide <=> L-Homocysteine + Succinate (R01288, EC 2.5.1.48). Catalysed by cystathionine gamma-synthase: FH039_03380.
3-Sulfino-L-alanine => 3-Sulfinylpyruvate. 3-Sulfino-L-alanine + 2-Oxoglutarate <=> 3-Sulfinylpyruvate + L-Glutamate (R02619, EC 2.6.1.1). Catalysed by aspartate aminotransferase: FH039_10410.
L-Cysteine <=> Mercaptopyruvate. L-Cysteine + 2-Oxoglutarate <=> Mercaptopyruvate + Glutamate (R00896, EC 2.6.1.1). Catalysed by aspartate aminotransferase: FH039_10410.
L-Cysteate <=> 3-Sulfopyruvate. L-Cysteate + 2-Oxoglutarate <=> 3-Sulfopyruvate + L-Glutamate (R02433, EC 2.6.1.1). Catalysed by aspartate aminotransferase: FH039_10410.
L-Serine => O-Phospho-L-serine. ADP + L-Serine <=> AMP + O-Phospho-L-serine (R12342, EC 2.7.1.226). Catalysed by L-serine kinase (ADP): FH039_07335.
O-Phospho-L-serine <=> 3-Phosphonooxypyruvate. O-Phospho-L-serine + 2-Oxoglutarate <=> 3-Phosphonooxypyruvate + L-Glutamate (R04173, EC 2.6.1.52). Catalysed by phosphoserine transaminase: FH039_02830.
3-Phosphonooxypyruvate <=> 3-Phospho-D-glycerate. 3-Phospho-D-glycerate + NAD+ <=> 3-Phosphonooxypyruvate + NADH + H+ (R01513, EC 1.1.1.95). Catalysed by D-3-phosphoglycerate dehydrogenase / 2-oxoglutarate reductase: FH039_11705.
